Organism: Trichosporon asahii var. asahii CBS 8904. Proteins placed by automatic annotation (unreviewed entries).

Member: succinate-semialdehyde dehydrogenase (NAD(+)) (EC 1.2.1.24); succinate-semialdehyde dehydrogenase [NAD(P)(+)] (EC 1.2.1.16); succinate-semialdehyde dehydrogenase (NADP(+)) (EC 1.2.1.79). Genes: A1Q2_00484 (K1WX11)
  succinate semialdehyde + NAD(+) + H2O = succinate + NADH + 2 H(+) [RHEA:13217]
  succinate semialdehyde + NADP(+) + H2O = succinate + NADPH + 2 H(+) [RHEA:13213]

Pathway: 4-aminobutanoate degradation (amino-acid degradation) in Trichosporon asahii var. asahii CBS 8904.
